# nuclear factor of activated T-cells signaling pathway

Organism: Heterocephalus glaber
Source: Rat Genome Database Pathway Ontology annotations
Evidence codes: ISO sequence orthology

Members of the NFAT family of transcription factors, once de-phosphorylated by calcineurin, translocate from the cytoplasm to the nucleus where they induce the transcription of genes involved in the immune response and cell-cell interactions. NFAT signaling is believed to play important roles in the development and function of the cardiovascular system.

Genes annotated directly (3):
- Nfatc4 (nuclear factor of activated T cells 4): ISO PMID:15336966
- Nfatc3 (nuclear factor of activated T cells 3): ISO PMID:15336966
- Nfatc2 (nuclear factor of activated T cells 2): ISO PMID:15336966

Identifier: PW:0000317
Parent terms: is a transcription factor mediated signaling pathway; is a transcription pathway via transcription factor mediated signaling
